RNA biosynthesis > RNA polymerase II-dependent transcription > transcription co-activation > TFIId complex > component HAF/TAF1
Capsicum annuum, MapMan bin assignment (PLAZA 5.0)

Identifier: 15.3.4.2.2
Parent bin: RNA biosynthesis > RNA polymerase II-dependent transcription > transcription co-activation > TFIId complex

Genes assigned to this bin (1):
- CAN.G584.7
